One subsystem of EMBL GEMs Erwinia toletana DAPP PG 735, a genome-scale metabolic model of Erwinia toletana DAPP PG 735: 219 reactions and 25 genes (part 1 of 2).
The model file names no subsystems; reactions are grouped by the subsystem or pathway that their identifiers have in BiGG, VMH, KEGG or MetaCyc, so a group may be only a fragment of its pathway.

1. Acyl-(acyl carrier protein):phosphate acyltransferase (C12:0)
   Dodecanoyl-ACP (n-C12:0ACP) + H+ + Phosphate => Acyl carrier protein + Dodecanoly-phosphate (n-C12:0)  (cytosol)
   Genes: WP_013201680.1 and WP_026111804.1

2. Acyl-phosphate:glycerol-3-phosphate acyltransferase (C12:0)
   Dodecanoly-phosphate (n-C12:0) + Glycerol 3-phosphate => 1-dodecanoyl-sn-glycerol 3-phosphate + H+ + Phosphate  (cytosol)
   Genes: WP_017801269.1

3. 1-tetradecanoyl-sn-glycerol 3-phosphate O-acyltransferase (n-C12:0), EC 2.3.1.51
   1-dodecanoyl-sn-glycerol 3-phosphate + Dodecanoyl-ACP (n-C12:0ACP) => Acyl carrier protein + 1,2-didodecanoyl-sn-glycerol 3-phosphate  (cytosol)
   Genes: WP_017801218.1

4. CDP-diacylglycerol synthetase (n-C12:0), EC 2.7.7.41
   CTP + H+ + 1,2-didodecanoyl-sn-glycerol 3-phosphate => CDP-1,2-didodecanoylglycerol + Diphosphate  (cytosol)
   Genes: WP_017800356.1

5. CDP-Diacylglycerol pyrophostatase (n-C12:0), EC 3.6.1.26
   CDP-1,2-didodecanoylglycerol + H2O => CMP + 2 H+ + 1,2-didodecanoyl-sn-glycerol 3-phosphate  (cytosol)
   Genes: WP_017801537.1

6. Phosphatidate phosphatase (n-C12:0)
   H2O + 1,2-didodecanoyl-sn-glycerol 3-phosphate => 1,2-Diacyl-sn-glycerol (didodecanoyl, n-C12:0) + Phosphate  (cytosol)
   Genes: WP_017799906.1

7. Diacylglycerol kinase (n-C12:0)
   1,2-Diacyl-sn-glycerol (didodecanoyl, n-C12:0) + ATP => ADP + H+ + 1,2-didodecanoyl-sn-glycerol 3-phosphate  (cytosol)
   Genes: WP_017801678.1

8. Phosphatidylglycerol synthase (n-C12:0), EC 2.7.8.5
   CDP-1,2-didodecanoylglycerol + Glycerol 3-phosphate => CMP + H+ + Phosphatidylglycerophosphate (didodecanoyl, n-C12:0)  (cytosol)
   Genes: WP_017802541.1

9. Phosphatidylglycerol phosphate phosphatase (n-C14:0), EC 3.1.3.27
   H2O + Phosphatidylglycerophosphate (didodecanoyl, n-C12:0) => Phosphatidylglycerol (didodecanoyl, n-C12:0) + Phosphate  (cytosol)
   Genes: WP_017799906.1 or WP_026111668.1

10. Phosphatidylserine syntase (n-C12:0), EC 2.7.8.8
   CDP-1,2-didodecanoylglycerol + L-Serine => CMP + H+ + Phosphatidylserine (didodecanoyl, n-C12:0)  (cytosol)
   Genes: WP_017803077.1

11. Phosphatidylserine decarboxylase (n-C12:0), EC 4.1.1.65
   H+ + Phosphatidylserine (didodecanoyl, n-C12:0) => CO2 + Phosphatidylethanolamine (didodecanoyl, n-C12:0)  (cytosol)
   Genes: WP_017801119.1

12. Acylphosphatase (C12:0)
   Dodecanoly-phosphate (n-C12:0) + H2O => Dodecanoate (n-C12:0) + 2 H+ + Phosphate  (cytosol)
   Genes: WP_026111894.1

13. 2-acyl-glycerophospho-ethanolamine acyltransferase (n-C12:0)
   2-Acyl-sn-glycero-3-phosphoethanolamine (n-C12:0) + ATP + Dodecanoate (n-C12:0) => AMP + Phosphatidylethanolamine (didodecanoyl, n-C12:0) + Diphosphate  (cytosol)
   Genes: WP_017803563.1

14. 2-acyl-glycerophospho-glycerol acyltransferase (n-C12:0)
   2-Acyl-sn-glycero-3-phosphoglycerol (n-C12:0) + ATP + Dodecanoate (n-C12:0) => AMP + Phosphatidylglycerol (didodecanoyl, n-C12:0) + Diphosphate  (cytosol)
   Genes: WP_017803563.1

15. Acyl-(acyl carrier protein):phosphate acyltransferase (C14:0)
   H+ + Myristoyl-ACP (n-C14:0ACP) + Phosphate => Acyl carrier protein + Tetradecanoyl-phosphate (n-C14:0)  (cytosol)
   Genes: WP_013201680.1 and WP_026111804.1

16. Acyl-phosphate:glycerol-3-phosphate acyltransferase (C14:0)
   Glycerol 3-phosphate + Tetradecanoyl-phosphate (n-C14:0) => 1-tetradecanoyl-sn-glycerol 3-phosphate + H+ + Phosphate  (cytosol)
   Genes: WP_017801269.1

17. 1-tetradecanoyl-sn-glycerol 3-phosphate O-acyltransferase (n-C14:0), EC 2.3.1.51
   1-tetradecanoyl-sn-glycerol 3-phosphate + Myristoyl-ACP (n-C14:0ACP) => Acyl carrier protein + 1,2-ditetradecanoyl-sn-glycerol 3-phosphate  (cytosol)
   Genes: WP_017801218.1

18. CDP-diacylglycerol synthetase (n-C14:0), EC 2.7.7.41
   CTP + H+ + 1,2-ditetradecanoyl-sn-glycerol 3-phosphate => CDP-1,2-ditetradecanoylglycerol + Diphosphate  (cytosol)
   Genes: WP_017800356.1

19. CDP-Diacylglycerol pyrophostatase (n-C14:0), EC 3.6.1.26
   CDP-1,2-ditetradecanoylglycerol + H2O => CMP + 2 H+ + 1,2-ditetradecanoyl-sn-glycerol 3-phosphate  (cytosol)
   Genes: WP_017801537.1

20. Phosphatidate phosphatase (n-C14:0)
   H2O + 1,2-ditetradecanoyl-sn-glycerol 3-phosphate => 1,2-Diacyl-sn-glycerol (ditetradecanoyl, n-C14:0) + Phosphate  (cytosol)
   Genes: WP_017799906.1

21. Diacylglycerol kinase (n-C14:0)
   1,2-Diacyl-sn-glycerol (ditetradecanoyl, n-C14:0) + ATP => ADP + H+ + 1,2-ditetradecanoyl-sn-glycerol 3-phosphate  (cytosol)
   Genes: WP_017801678.1

22. Phosphatidylglycerol synthase (n-C14:0)
   CDP-1,2-ditetradecanoylglycerol + Glycerol 3-phosphate => CMP + H+ + Phosphatidylglycerophosphate (ditetradecanoyl, n-C14:0)  (cytosol)
   Genes: WP_017802541.1

23. Phosphatidylglycerol phosphate phosphatase (n-C14:0)
   H2O + Phosphatidylglycerophosphate (ditetradecanoyl, n-C14:0) => Phosphatidylglycerol (ditetradecanoyl, n-C14:0) + Phosphate  (cytosol)
   Genes: WP_017799906.1 or WP_026111668.1

24. Phosphatidylserine syntase (n-C14:0)
   CDP-1,2-ditetradecanoylglycerol + L-Serine => CMP + H+ + Phosphatidylserine (ditetradecanoyl, n-C14:0)  (cytosol)
   Genes: WP_017803077.1

25. Phosphatidylserine decarboxylase (n-C14:0)
   H+ + Phosphatidylserine (ditetradecanoyl, n-C14:0) => CO2 + Phosphatidylethanolamine (ditetradecanoyl, n-C14:0)  (cytosol)
   Genes: WP_017801119.1

26. Acylphosphatase (C14:0)
   H2O + Tetradecanoyl-phosphate (n-C14:0) => 2 H+ + Phosphate + Tetradecanoate (n-C14:0)  (cytosol)
   Genes: WP_026111894.1

27. 2-acyl-glycerophospho-ethanolamine acyltransferase (n-C14:0)
   2-Acyl-sn-glycero-3-phosphoethanolamine (n-C14:0) + ATP + Tetradecanoate (n-C14:0) => AMP + Phosphatidylethanolamine (ditetradecanoyl, n-C14:0) + Diphosphate  (cytosol)
   Genes: WP_017803563.1

28. 2-acyl-glycerophospho-glycerol acyltransferase (n-C14:0)
   2-Acyl-sn-glycero-3-phosphoglycerol (n-C14:0) + ATP + Tetradecanoate (n-C14:0) => AMP + Phosphatidylglycerol (ditetradecanoyl, n-C14:0) + Diphosphate  (cytosol)
   Genes: WP_017803563.1

29. Acyl-(acyl carrier protein):phosphate acyltransferase (C14:1)
   H+ + Phosphate + Cis-tetradec-7-enoyl-[acyl-carrier protein] (n-C14:1) => Acyl carrier protein + Tetradecanoyl-phosphate (n-C14:1)  (cytosol)
   Genes: WP_013201680.1 and WP_026111804.1

30. Acyl-phosphate:glycerol-3-phosphate acyltransferase (C14:1)
   Glycerol 3-phosphate + Tetradecanoyl-phosphate (n-C14:1) => 1-tetradec-7-enoyl-sn-glycerol 3-phosphate + H+ + Phosphate  (cytosol)
   Genes: WP_017801269.1

31. 1-tetradec-7-enoyl-sn-glycerol 3-phosphate O-acyltransferase (n-C14:1), EC 2.3.1.51
   1-tetradec-7-enoyl-sn-glycerol 3-phosphate + Cis-tetradec-7-enoyl-[acyl-carrier protein] (n-C14:1) => Acyl carrier protein + 1,2-ditetradec-7-enoyl-sn-glycerol 3-phosphate  (cytosol)
   Genes: WP_017801218.1

32. CDP-diacylglycerol synthetase (n-C14:1), EC 2.7.7.41
   CTP + H+ + 1,2-ditetradec-7-enoyl-sn-glycerol 3-phosphate => CDP-1,2-ditetradec-7-enoylglycerol + Diphosphate  (cytosol)
   Genes: WP_017800356.1

33. CDP-Diacylglycerol pyrophostatase (n-C14:1), EC 3.6.1.26
   CDP-1,2-ditetradec-7-enoylglycerol + H2O => CMP + 2 H+ + 1,2-ditetradec-7-enoyl-sn-glycerol 3-phosphate  (cytosol)
   Genes: WP_017801537.1

34. Phosphatidate phosphatase (n-C14:1)
   H2O + 1,2-ditetradec-7-enoyl-sn-glycerol 3-phosphate => 1,2-Diacyl-sn-glycerol (ditetradec-7-enoyl, n-C14:1) + Phosphate  (cytosol)
   Genes: WP_017799906.1

35. Diacylglycerol kinase (n-C14:1)
   1,2-Diacyl-sn-glycerol (ditetradec-7-enoyl, n-C14:1) + ATP => ADP + H+ + 1,2-ditetradec-7-enoyl-sn-glycerol 3-phosphate  (cytosol)
   Genes: WP_017801678.1

36. Phosphatidylglycerol synthase (n-C14:1)
   CDP-1,2-ditetradec-7-enoylglycerol + Glycerol 3-phosphate => CMP + H+ + Phosphatidylglycerophosphate (ditetradec-7-enoyl, n-C14:1)  (cytosol)
   Genes: WP_017802541.1

37. Phosphatidylglycerol phosphate phosphatase (n-C14:1)
   H2O + Phosphatidylglycerophosphate (ditetradec-7-enoyl, n-C14:1) => Phosphatidylglycerol (ditetradec-7-enoyl, n-C14:1) + Phosphate  (cytosol)
   Genes: WP_017799906.1 or WP_026111668.1

38. Phosphatidylserine syntase (n-C14:1)
   CDP-1,2-ditetradec-7-enoylglycerol + L-Serine => CMP + H+ + Phosphatidylserine (ditetradec-7-enoyl, n-C14:1)  (cytosol)
   Genes: WP_017803077.1

39. Phosphatidylserine decarboxylase (n-C14:1)
   H+ + Phosphatidylserine (ditetradec-7-enoyl, n-C14:1) => CO2 + Phosphatidylethanolamine (ditetradec-7-enoyl, n-C14:1)  (cytosol)
   Genes: WP_017801119.1

40. Acylphosphatase (C14:1)
   H2O + Tetradecanoyl-phosphate (n-C14:1) => 2 H+ + Phosphate + Tetradecenoate (n-C14:1)  (cytosol)
   Genes: WP_026111894.1

41. 2-acyl-glycerophospho-ethanolamine acyltransferase (n-C14:1)
   2-Acyl-sn-glycero-3-phosphoethanolamine (n-C14:1) + ATP + Tetradecenoate (n-C14:1) => AMP + Phosphatidylethanolamine (ditetradec-7-enoyl, n-C14:1) + Diphosphate  (cytosol)
   Genes: WP_017803563.1

42. 2-acyl-glycerophospho-glycerol acyltransferase (n-C14:1)
   2-Acyl-sn-glycero-3-phosphoglycerol (n-C14:1) + ATP + Tetradecenoate (n-C14:1) => AMP + Phosphatidylglycerol (ditetradec-7-enoyl, n-C14:1) + Diphosphate  (cytosol)
   Genes: WP_017803563.1

43. Acyl-(acyl carrier protein):phosphate acyltransferase (C16:0)
   H+ + Palmitoyl-ACP (n-C16:0ACP) + Phosphate => Acyl carrier protein + Hexadecanoyl-phosphate (n-C16:0)  (cytosol)
   Genes: WP_013201680.1 and WP_026111804.1

44. Acyl-phosphate:glycerol-3-phosphate acyltransferase (C16:0)
   Glycerol 3-phosphate + Hexadecanoyl-phosphate (n-C16:0) => 1-hexadecanoyl-sn-glycerol 3-phosphate + H+ + Phosphate  (cytosol)
   Genes: WP_017801269.1

45. 1-hexadecanoyl-sn-glycerol 3-phosphate O-acyltransferase (n-C16:0), EC 2.3.1.51
   1-hexadecanoyl-sn-glycerol 3-phosphate + Palmitoyl-ACP (n-C16:0ACP) => Acyl carrier protein + 1,2-dihexadecanoyl-sn-glycerol 3-phosphate  (cytosol)
   Genes: WP_017801218.1 or WP_026111794.1

46. CDP-diacylglycerol synthetase (n-C16:0), EC 2.7.7.41
   CTP + H+ + 1,2-dihexadecanoyl-sn-glycerol 3-phosphate => CDP-1,2-dihexadecanoylglycerol + Diphosphate  (cytosol)
   Genes: WP_017800356.1

47. CDP-Diacylglycerol pyrophostatase (n-C16:0), EC 3.6.1.26
   CDP-1,2-dihexadecanoylglycerol + H2O => CMP + 2 H+ + 1,2-dihexadecanoyl-sn-glycerol 3-phosphate  (cytosol)
   Genes: WP_017801537.1

48. Phosphatidate phosphatase (n-C16:0), EC 3.1.3.4
   H2O + 1,2-dihexadecanoyl-sn-glycerol 3-phosphate => 1,2-Diacyl-sn-glycerol (dihexadecanoyl, n-C16:0) + Phosphate  (cytosol)
   Genes: WP_017799906.1

49. Diacylglycerol kinase (n-C16:0), EC 2.7.1.107
   1,2-Diacyl-sn-glycerol (dihexadecanoyl, n-C16:0) + ATP => ADP + H+ + 1,2-dihexadecanoyl-sn-glycerol 3-phosphate  (cytosol)
   Genes: WP_017801678.1

50. Phosphatidylglycerol synthase (n-C16:0), EC 2.7.8.5
   CDP-1,2-dihexadecanoylglycerol + Glycerol 3-phosphate => CMP + H+ + Phosphatidylglycerophosphate (dihexadecanoyl, n-C16:0)  (cytosol)
   Genes: WP_017802541.1

51. Phosphatidylglycerol phosphate phosphatase (n-C16:0), EC 3.1.3.27
   H2O + Phosphatidylglycerophosphate (dihexadecanoyl, n-C16:0) => Phosphatidylglycerol (dihexadecanoyl, n-C16:0) + Phosphate  (cytosol)
   Genes: WP_017799906.1 or WP_026111668.1

52. Phosphatidylserine syntase (n-C16:0), EC 2.7.8.8
   CDP-1,2-dihexadecanoylglycerol + L-Serine => CMP + H+ + Phosphatidylserine (dihexadecanoyl, n-C16:0)  (cytosol)
   Genes: WP_017803077.1

53. Phosphatidylserine decarboxylase (n-C16:0), EC 4.1.1.65
   H+ + Phosphatidylserine (dihexadecanoyl, n-C16:0) => CO2 + Phosphatidylethanolamine (dihexadecanoyl, n-C16:0)  (cytosol)
   Genes: WP_017801119.1

54. Acylphosphatase (C16:0)
   H2O + Hexadecanoyl-phosphate (n-C16:0) => 2 H+ + Hexadecanoate (n-C16:0) + Phosphate  (cytosol)
   Genes: WP_026111894.1

55. 2-acyl-glycerophospho-ethanolamine acyltransferase (n-C16:0), EC 2.3.1.40
   2-Acyl-sn-glycero-3-phosphoethanolamine (n-C16:0) + ATP + Hexadecanoate (n-C16:0) => AMP + Phosphatidylethanolamine (dihexadecanoyl, n-C16:0) + Diphosphate  (cytosol)
   Genes: WP_017803563.1

56. 2-acyl-glycerophospho-glycerol acyltransferase (n-C16:0)
   2-Acyl-sn-glycero-3-phosphoglycerol (n-C16:0) + ATP + Hexadecanoate (n-C16:0) => AMP + Phosphatidylglycerol (dihexadecanoyl, n-C16:0) + Diphosphate  (cytosol)
   Genes: WP_017803563.1

57. Acyl-(acyl carrier protein):phosphate acyltransferase (C16:1)
   H+ + Cis-hexadec-9-enoyl-[acyl-carrier protein] (n-C16:1) + Phosphate => Acyl carrier protein + Hexadecanoyl-phosphate (n-C16:1)  (cytosol)
   Genes: WP_013201680.1 and WP_026111804.1

58. Acyl-phosphate:glycerol-3-phosphate acyltransferase (C16:1)
   Glycerol 3-phosphate + Hexadecanoyl-phosphate (n-C16:1) => 1-hexadec-9-enoyl-sn-glycerol 3-phosphate + H+ + Phosphate  (cytosol)
   Genes: WP_017801269.1

59. 1-hexadec-7-enoyl-sn-glycerol 3-phosphate O-acyltransferase (n-C16:1), EC 2.3.1.51
   1-hexadec-9-enoyl-sn-glycerol 3-phosphate + Cis-hexadec-9-enoyl-[acyl-carrier protein] (n-C16:1) => Acyl carrier protein + 1,2-dihexadec-9-enoyl-sn-glycerol 3-phosphate  (cytosol)
   Genes: WP_017801218.1

60. CDP-diacylglycerol synthetase (n-C16:1), EC 2.7.7.41
   CTP + H+ + 1,2-dihexadec-9-enoyl-sn-glycerol 3-phosphate => CDP-1,2-dihexadec-9-enoylglycerol + Diphosphate  (cytosol)
   Genes: WP_017800356.1

61. CDP-Diacylglycerol pyrophostatase (n-C16:1), EC 3.6.1.26
   CDP-1,2-dihexadec-9-enoylglycerol + H2O => CMP + 2 H+ + 1,2-dihexadec-9-enoyl-sn-glycerol 3-phosphate  (cytosol)
   Genes: WP_017801537.1

62. Phosphatidate phosphatase (n-C16:1)
   H2O + 1,2-dihexadec-9-enoyl-sn-glycerol 3-phosphate => 1,2-Diacyl-sn-glycerol (dihexadec-9-enoyl, n-C16:1) + Phosphate  (cytosol)
   Genes: WP_017799906.1

63. Diacylglycerol kinase (n-C16:1)
   1,2-Diacyl-sn-glycerol (dihexadec-9-enoyl, n-C16:1) + ATP => ADP + H+ + 1,2-dihexadec-9-enoyl-sn-glycerol 3-phosphate  (cytosol)
   Genes: WP_017801678.1

64. Phosphatidylglycerol synthase (n-C16:1), EC 2.7.8.5
   CDP-1,2-dihexadec-9-enoylglycerol + Glycerol 3-phosphate => CMP + H+ + Phosphatidylglycerophosphate (dihexadec-9-enoyl, n-C16:1)  (cytosol)
   Genes: WP_017802541.1

65. Phosphatidylglycerol phosphate phosphatase (n-C16:1), EC 3.1.3.27
   H2O + Phosphatidylglycerophosphate (dihexadec-9-enoyl, n-C16:1) => Phosphatidylglycerol (dihexadec-9-enoyl, n-C16:1) + Phosphate  (cytosol)
   Genes: WP_017799906.1 or WP_026111668.1

66. Phosphatidylserine syntase (n-C16:1), EC 2.7.8.8
   CDP-1,2-dihexadec-9-enoylglycerol + L-Serine => CMP + H+ + Phosphatidylserine (dihexadec-9-enoyl, n-C16:1)  (cytosol)
   Genes: WP_017803077.1

67. Phosphatidylserine decarboxylase (n-C16:1), EC 4.1.1.65
   H+ + Phosphatidylserine (dihexadec-9-enoyl, n-C16:1) => CO2 + Phosphatidylethanolamine (dihexadec-9enoyl, n-C16:1)  (cytosol)
   Genes: WP_017801119.1

68. Acylphosphatase (C16:1)
   H2O + Hexadecanoyl-phosphate (n-C16:1) => 2 H+ + Hexadecenoate (n-C16:1) + Phosphate  (cytosol)
   Genes: WP_026111894.1

69. 2-acyl-glycerophospho-ethanolamine acyltransferase (n-C16:1)
   2-Acyl-sn-glycero-3-phosphoethanolamine (n-C16:1) + ATP + Hexadecenoate (n-C16:1) => AMP + Phosphatidylethanolamine (dihexadec-9enoyl, n-C16:1) + Diphosphate  (cytosol)
   Genes: WP_017803563.1

70. 2-acyl-glycerophospho-glycerol acyltransferase (n-C16:1)
   2-Acyl-sn-glycero-3-phosphoglycerol (n-C16:1) + ATP + Hexadecenoate (n-C16:1) => AMP + Phosphatidylglycerol (dihexadec-9-enoyl, n-C16:1) + Diphosphate  (cytosol)
   Genes: WP_017803563.1

71. Acyl-(acyl carrier protein):phosphate acyltransferase (C18:0)
   H+ + Octadecanoyl-ACP (n-C18:0ACP) + Phosphate => Acyl carrier protein + Octadecanoyl-phosphate (n-C18:0)  (cytosol)
   Genes: WP_013201680.1 and WP_026111804.1

72. Acyl-phosphate:glycerol-3-phosphate acyltransferase (C18:0)
   Glycerol 3-phosphate + Octadecanoyl-phosphate (n-C18:0) => 1-octadecanoyl-sn-glycerol 3-phosphate + H+ + Phosphate  (cytosol)
   Genes: WP_017801269.1

73. 1-octadecanoyl-sn-glycerol 3-phosphate O-acyltransferase (n-C18:0), EC 2.3.1.51
   1-octadecanoyl-sn-glycerol 3-phosphate + Octadecanoyl-ACP (n-C18:0ACP) => Acyl carrier protein + 1,2-dioctadecanoyl-sn-glycerol 3-phosphate  (cytosol)
   Genes: WP_017801218.1

74. CDP-diacylglycerol synthetase (n-C18:0), EC 2.7.7.41
   CTP + H+ + 1,2-dioctadecanoyl-sn-glycerol 3-phosphate => CDP-1,2-dioctadecanoylglycerol + Diphosphate  (cytosol)
   Genes: WP_017800356.1

75. CDP-Diacylglycerol pyrophostatase (n-C18:0), EC 3.6.1.26
   CDP-1,2-dioctadecanoylglycerol + H2O => CMP + 2 H+ + 1,2-dioctadecanoyl-sn-glycerol 3-phosphate  (cytosol)
   Genes: WP_017801537.1

76. Phosphatidate phosphatase (n-C18:0)
   H2O + 1,2-dioctadecanoyl-sn-glycerol 3-phosphate => 1,2-Diacyl-sn-glycerol (dioctadecanoyl, n-C18:0) + Phosphate  (cytosol)
   Genes: WP_017799906.1

77. Diacylglycerol kinase (n-C18:0)
   1,2-Diacyl-sn-glycerol (dioctadecanoyl, n-C18:0) + ATP => ADP + H+ + 1,2-dioctadecanoyl-sn-glycerol 3-phosphate  (cytosol)
   Genes: WP_017801678.1

78. Phosphatidylglycerol synthase (n-C18:0), EC 2.7.8.5
   CDP-1,2-dioctadecanoylglycerol + Glycerol 3-phosphate => CMP + H+ + Phosphatidylglycerophosphate (dioctadecanoyl, n-C18:0)  (cytosol)
   Genes: WP_017802541.1

79. Phosphatidylglycerol phosphate phosphatase (n-C18:0), EC 3.1.3.27
   H2O + Phosphatidylglycerophosphate (dioctadecanoyl, n-C18:0) => Phosphatidylglycerol (dioctadecanoyl, n-C18:0) + Phosphate  (cytosol)
   Genes: WP_017799906.1 or WP_026111668.1

80. Phosphatidylserine syntase (n-C18:0), EC 2.7.8.8
   CDP-1,2-dioctadecanoylglycerol + L-Serine => CMP + H+ + Phosphatidylserine (dioctadecanoyl, n-C18:0)  (cytosol)
   Genes: WP_017803077.1

81. Phosphatidylserine decarboxylase (n-C18:0), EC 4.1.1.65
   H+ + Phosphatidylserine (dioctadecanoyl, n-C18:0) => CO2 + Phosphatidylethanolamine (dioctadecanoyl, n-C18:0)  (cytosol)
   Genes: WP_017801119.1

82. Acylphosphatase (C18:0)
   H2O + Octadecanoyl-phosphate (n-C18:0) => 2 H+ + Octadecanoate (n-C18:0) + Phosphate  (cytosol)
   Genes: WP_026111894.1

83. 2-acyl-glycerophospho-ethanolamine acyltransferase (n-C18:0), EC 2.3.1.40
   2-Acyl-sn-glycero-3-phosphoethanolamine (n-C18:0) + ATP + Octadecanoate (n-C18:0) => AMP + Phosphatidylethanolamine (dioctadecanoyl, n-C18:0) + Diphosphate  (cytosol)
   Genes: WP_017803563.1

84. 2-acyl-glycerophospho-glycerol acyltransferase (n-C18:0)
   2-Acyl-sn-glycero-3-phosphoglycerol (n-C18:0) + ATP + Octadecanoate (n-C18:0) => AMP + Phosphatidylglycerol (dioctadecanoyl, n-C18:0) + Diphosphate  (cytosol)
   Genes: WP_017803563.1

85. Acyl-(acyl carrier protein):phosphate acyltransferase (C18:1)
   H+ + Cis-octadec-11-enoyl-[acyl-carrier protein] (n-C18:1) + Phosphate => Acyl carrier protein + Octadecanoyl-phosphate (n-C18:1)  (cytosol)
   Genes: WP_013201680.1 and WP_026111804.1

86. Acyl-phosphate:glycerol-3-phosphate acyltransferase (C18:1)
   Glycerol 3-phosphate + Octadecanoyl-phosphate (n-C18:1) => 1-octadec-11-enoyl-sn-glycerol 3-phosphate + H+ + Phosphate  (cytosol)
   Genes: WP_017801269.1

87. 1-octadec-7-enoyl-sn-glycerol 3-phosphate O-acyltransferase (n-C18:1), EC 2.3.1.51
   1-octadec-11-enoyl-sn-glycerol 3-phosphate + Cis-octadec-11-enoyl-[acyl-carrier protein] (n-C18:1) => Acyl carrier protein + 1,2-dioctadec-11-enoyl-sn-glycerol 3-phosphate  (cytosol)
   Genes: WP_017801218.1

88. CDP-diacylglycerol synthetase (n-C18:1), EC 2.7.7.41
   CTP + H+ + 1,2-dioctadec-11-enoyl-sn-glycerol 3-phosphate => CDP-1,2-dioctadec-11-enoylglycerol + Diphosphate  (cytosol)
   Genes: WP_017800356.1

89. CDP-Diacylglycerol pyrophostatase (n-C18:1), EC 3.6.1.26
   CDP-1,2-dioctadec-11-enoylglycerol + H2O => CMP + 2 H+ + 1,2-dioctadec-11-enoyl-sn-glycerol 3-phosphate  (cytosol)
   Genes: WP_017801537.1

90. Phosphatidate phosphatase (n-C18:1)
   H2O + 1,2-dioctadec-11-enoyl-sn-glycerol 3-phosphate => 1,2-Diacyl-sn-glycerol (dioctadec-11-enoyl, n-C18:1) + Phosphate  (cytosol)
   Genes: WP_017799906.1

91. Diacylglycerol kinase (n-C18:1)
   1,2-Diacyl-sn-glycerol (dioctadec-11-enoyl, n-C18:1) + ATP => ADP + H+ + 1,2-dioctadec-11-enoyl-sn-glycerol 3-phosphate  (cytosol)
   Genes: WP_017801678.1

92. Phosphatidylglycerol synthase (n-C18:1), EC 2.7.8.5
   CDP-1,2-dioctadec-11-enoylglycerol + Glycerol 3-phosphate => CMP + H+ + Phosphatidylglycerophosphate (dioctadec-11-enoyl, n-C18:1)  (cytosol)
   Genes: WP_017802541.1

93. Phosphatidylglycerol phosphate phosphatase (n-C18:1), EC 3.1.3.27
   H2O + Phosphatidylglycerophosphate (dioctadec-11-enoyl, n-C18:1) => Phosphatidylglycerol (dioctadec-11-enoyl, n-C18:1) + Phosphate  (cytosol)
   Genes: WP_017799906.1 or WP_026111668.1

94. Phosphatidylserine syntase (n-C18:1), EC 2.7.8.8
   CDP-1,2-dioctadec-11-enoylglycerol + L-Serine => CMP + H+ + Phosphatidylserine (dioctadec-11-enoyl, n-C18:1)  (cytosol)
   Genes: WP_017803077.1

95. Phosphatidylserine decarboxylase (n-C18:1), EC 4.1.1.65
   H+ + Phosphatidylserine (dioctadec-11-enoyl, n-C18:1) => CO2 + Phosphatidylethanolamine (dioctadec-11-enoyl, n-C18:1)  (cytosol)
   Genes: WP_017801119.1

96. Acylphosphatase (C18:1)
   H2O + Octadecanoyl-phosphate (n-C18:1) => 2 H+ + Octadecenoate (n-C18:1) + Phosphate  (cytosol)
   Genes: WP_026111894.1

97. 2-acyl-glycerophospho-ethanolamine acyltransferase (n-C18:1)
   2-Acyl-sn-glycero-3-phosphoethanolamine (n-C18:1) + ATP + Octadecenoate (n-C18:1) => AMP + Phosphatidylethanolamine (dioctadec-11-enoyl, n-C18:1) + Diphosphate  (cytosol)
   Genes: WP_017803563.1

98. 2-acyl-glycerophospho-glycerol acyltransferase (n-C18:1)
   2-Acyl-sn-glycero-3-phosphoglycerol (n-C18:1) + ATP + Octadecenoate (n-C18:1) => AMP + Phosphatidylglycerol (dioctadec-11-enoyl, n-C18:1) + Diphosphate  (cytosol)
   Genes: WP_017803563.1

99. Aldose reductase (acetol)
   Acetol + H+ + NADH => (R)-Propane-1,2-diol + NAD+  (cytosol)
   Genes: WP_017801790.1

100. Glycerol-3-phosphate dehydrogenase (NADP), EC 1.1.1.94
   Dihydroxyacetone phosphate + H+ + NADPH => Glycerol 3-phosphate + NADP+  (cytosol)
   Genes: WP_017801548.1

101. Glycerol-3-phosphate acyltransferase (C12:0), EC 2.3.1.15
   Dodecanoyl-ACP (n-C12:0ACP) + Glycerol 3-phosphate => 1-dodecanoyl-sn-glycerol 3-phosphate + Acyl carrier protein  (cytosol)
   Genes: WP_026111773.1 or (WP_013201680.1 and WP_026111773.1)

102. Glycerol-3-phosphate acyltransferase (C14:0), EC 2.3.1.15
   Glycerol 3-phosphate + Myristoyl-ACP (n-C14:0ACP) => 1-tetradecanoyl-sn-glycerol 3-phosphate + Acyl carrier protein  (cytosol)
   Genes: WP_026111773.1 or (WP_013201680.1 and WP_026111773.1)

103. Glycerol-3-phosphate acyltransferase (C14:1), EC 2.3.1.15
   Glycerol 3-phosphate + Cis-tetradec-7-enoyl-[acyl-carrier protein] (n-C14:1) => 1-tetradec-7-enoyl-sn-glycerol 3-phosphate + Acyl carrier protein  (cytosol)
   Genes: WP_026111773.1 or (WP_013201680.1 and WP_026111773.1)

104. Glycerol-3-phosphate acyltransferase (C16:0), EC 2.3.1.15
   Glycerol 3-phosphate + Palmitoyl-ACP (n-C16:0ACP) => 1-hexadecanoyl-sn-glycerol 3-phosphate + Acyl carrier protein  (cytosol)
   Genes: WP_026111773.1 or (WP_013201680.1 and WP_026111773.1)

105. Glycerol-3-phosphate acyltransferase (C16:1), EC 2.3.1.15
   Glycerol 3-phosphate + Cis-hexadec-9-enoyl-[acyl-carrier protein] (n-C16:1) => 1-hexadec-9-enoyl-sn-glycerol 3-phosphate + Acyl carrier protein  (cytosol)
   Genes: WP_026111773.1 or (WP_013201680.1 and WP_026111773.1)

106. Glycerol-3-phosphate acyltransferase (C18:0), EC 2.3.1.15
   Glycerol 3-phosphate + Octadecanoyl-ACP (n-C18:0ACP) => 1-octadecanoyl-sn-glycerol 3-phosphate + Acyl carrier protein  (cytosol)
   Genes: WP_026111773.1 or (WP_013201680.1 and WP_026111773.1)

107. Glycerol-3-phosphate acyltransferase (C18:1), EC 2.3.1.15
   Glycerol 3-phosphate + Cis-octadec-11-enoyl-[acyl-carrier protein] (n-C18:1) => 1-octadec-11-enoyl-sn-glycerol 3-phosphate + Acyl carrier protein  (cytosol)
   Genes: WP_026111773.1 or (WP_013201680.1 and WP_026111773.1)

108. Glycerophosphodiester phosphodiesterase (Glycerophosphocholine), EC 3.1.4.46
   Sn-Glycero-3-phosphocholine + H2O => Choline + Glycerol 3-phosphate + H+  (cytosol)
   Genes: WP_017802951.1

109. Glycerophosphodiester phosphodiesterase (Glycerophosphoserine), EC 3.1.4.46
   Glycerophosphoserine + H2O => Glycerol 3-phosphate + H+ + L-Serine  (cytosol)
   Genes: WP_017802951.1

110. Glycerophosphodiester phosphodiesterase (Glycerophosphoinositol), EC 3.1.4.44
   Sn-Glycero-3-phospho-1-inositol + H2O => Glycerol 3-phosphate + H+ + Myo-Inositol  (cytosol)
   Genes: WP_017802951.1

111. Lysophospholipase L2 (2-acylglycerophosphotidate, n-C12:0), EC 3.1.1.5
   2-dodecanoyl-sn-glycerol 3-phosphate + H2O => Dodecanoate (n-C12:0) + Glycerol 3-phosphate + 2 H+  (cytosol)
   Genes: WP_017800670.1

112. Lysophospholipase L2 (2-acylglycerophosphotidate, n-C14:0), EC 3.1.1.5
   2-tetradecanoyl-sn-glycerol 3-phosphate + H2O => Glycerol 3-phosphate + 2 H+ + Tetradecanoate (n-C14:0)  (cytosol)
   Genes: WP_017800670.1

113. Lysophospholipase L2 (2-acylglycerophosphotidate, n-C14:1), EC 3.1.1.5
   2-tetradec-7-enoyl-sn-glycerol 3-phosphate + H2O => Glycerol 3-phosphate + 2 H+ + Tetradecenoate (n-C14:1)  (cytosol)
   Genes: WP_017800670.1

114. Lysophospholipase L2 (2-acylglycerophosphotidate, n-C16:0), EC 3.1.1.5
   2-hexadecanoyl-sn-glycerol 3-phosphate + H2O => Glycerol 3-phosphate + 2 H+ + Hexadecanoate (n-C16:0)  (cytosol)
   Genes: WP_017800670.1

Subsystem: Glycerophospholipid metabolism